# Multi-process regulation > phosphatidylinositol and inositol phosphate system > biosynthesis > phosphatidylinositol kinase activities > phosphatidylinositol 3,5-bisphosphate biosynthesis scaffold protein (VAC14)

Organism: Zoysia japonica ssp. nagirizaki
Source: MapMan bin assignment (PLAZA 5.0)

Genes assigned to this bin (1):
- Zjn_sc00002.1.g09810.1.sm.mkhc

Identifier: 27.5.1.4.5
Parent bin: Multi-process regulation > phosphatidylinositol and inositol phosphate system > biosynthesis > phosphatidylinositol kinase activities
